Organism: Methylophaga lonarensis MPL. Proteins placed by automatic annotation (unreviewed entries).

Sub-pathway: iminoaspartate from L-aspartate (oxidase route)
Step 1 of 1: L-aspartate oxidase (EC 1.4.3.16). Genes: MPL1_04382 (M7NXL2)
  L-aspartate + O2 = iminosuccinate + H2O2 [RHEA:25876]

Sub-pathway: quinolinate from iminoaspartate
Step 1 of 1: quinolinate synthase (EC 2.5.1.72). Genes: nadA (MPL1_03840, M7P2A4)
  iminosuccinate + dihydroxyacetone phosphate = quinolinate + phosphate + 2 H2O + H(+) [RHEA:25888]

Sub-pathway: nicotinate D-ribonucleotide from quinolinate
Step 1 of 1: nicotinate-nucleotide diphosphorylase (carboxylating) (EC 2.4.2.19). Genes: MPL1_10197 (M7NZ30)
  nicotinate beta-D-ribonucleotide + CO2 + diphosphate = quinolinate + 5-phospho-alpha-D-ribose 1-diphosphate + 2 H(+) [RHEA:12733]

Sub-pathway: deamido-NAD(+) from nicotinate D-ribonucleotide
Step 1 of 1: nicotinate-nucleotide adenylyltransferase (EC 2.7.7.18). Genes: nadD (MPL1_06939, M7NW91)
  nicotinate beta-D-ribonucleotide + ATP + H(+) = deamido-NAD(+) + diphosphate [RHEA:22860]

Sub-pathway: NAD(+) from deamido-NAD(+) (L-Gln route)
Step 1 of 1: NAD(+) synthase (glutamine-hydrolyzing) (EC 6.3.5.1). Genes: nadE (MPL1_04447, M7PSV1)
  deamido-NAD(+) + L-glutamine + ATP + H2O = L-glutamate + AMP + diphosphate + NAD(+) + H(+) [RHEA:24384]

Pathway: NAD(+) biosynthesis (cofactor biosynthesis) in Methylophaga lonarensis MPL.
